Organism: Danio rerio

Inferred computationally, by protein orthology, from the curated human pathway; names of forms and residue numbers follow that pathway's proteins.

Steps, following the curated links (steps without a link are placed after those that make their inputs):

1. G protein alpha (i)-SRC complex catalyzes SRC to p-Y419-SRC
Equation: G alpha (i):GTP:SRC-1 [plasma membrane] + ATP [cytosol] → G protein alpha (i):GTP:p-Y419-SRC [plasma membrane] + ADP [cytosol]
Catalyst: G alpha (i):GTP:SRC-1 [plasma membrane], protein tyrosine kinase activity (active unit: G alpha (i): GTP) (EC 2.7.10.2)
Where:
  G alpha (i):GTP:SRC-1 = complex of SRC, G alpha (i): GTP
  G alpha (i): GTP = complex of GTP, G alpha (i)
  G alpha (i) = any of GNAI3, GNAI1, GNAI2 (gnai2b), GNAT3 (gnat1)
  G protein alpha (i):GTP:p-Y419-SRC = complex of p-Y419-SRC (src)(1-536) {O4'-phospho-L-tyrosine at 417}, G alpha (i): GTP
References, PMID: 11007482
Followed by: step 2

2. G protein alpha (i)-SRC complex dissociates to G protein alpha (i) and Active SRC
Equation: G protein alpha (i):GTP:p-Y419-SRC [plasma membrane] → p-Y419-SRC (src)(1-536) {O4'-phospho-L-tyrosine at 417} [cytosol] + G alpha (i): GTP [plasma membrane]
References, PMID: 11007482

3. Active G alpha (i)–i1/i2/i3 binds RGS proteins
Equation: RGS1,3,4,5,6,7,8,9,10,11,12,13,14,16,17,18,19,20,21 + G alpha (i): GTP → G alpha (i):GTP:RGS
Takes place in: plasma membrane
Where:
  RGS1,3,4,5,6,7,8,9,10,11,12,13,14,16,17,18,19,20,21 = any of RGS11, rgs12b, RGS14, RGS6, RGS8, rgs9b, RGS13, RGS21, RGS4, rgs5a
  G alpha (i):GTP:RGS = complex of G alpha (i): GTP, RGS1,3,4,5,6,7,8,9,10,11,12,13,14,16,17,18,19,20,21
References, PMID: 18434541, 12120503
Followed by: step 4

4. G alpha (i)–i1/i2/i3 in G (i):RGS complex is inactivated
Equation: G alpha (i):GTP:RGS [plasma membrane] → G alpha (i):GDP:RGS [plasma membrane] + Pi [cytosol]
Catalyst: G alpha (i):GTP:RGS [plasma membrane], GTPase activity (active unit: RGS1,3,4,5,6,7,8,9,10,11,12,13,14,16,17,18,19,20,21) (EC 3.6.5.-)
Where:
  G alpha (i):GDP:RGS = complex of GDP, RGS1,3,4,5,6,7,8,9,10,11,12,13,14,16,17,18,19,20,21, G alpha (i)
References, PMID: 18434541, 12120503
Followed by: step 5

5. G alpha (i):RGS dissociates to inactive G alpha (i)–i1/i2/i3
Equation: G alpha (i):GDP:RGS → G-protein alpha (i):GDP + RGS1,3,4,5,6,7,8,9,10,11,12,13,14,16,17,18,19,20,21
Takes place in: plasma membrane
Where:
  G-protein alpha (i):GDP = complex of GDP, G alpha (i)
References, PMID: 18434541, 12120503

6. Opsins act as GEFs for G alpha-t
Equation: GTP [cytosol] + G-alpha(t):GDP:G-beta-gamma:Opsins [plasma membrane] → G-alpha(t):GTP:G-beta-gamma:Opsins [plasma membrane] + GDP [cytosol]
Catalyst: Opsins:photon [photoreceptor disc membrane], guanyl-nucleotide exchange factor activity
Where:
  G-alpha(t):GDP:G-beta-gamma:Opsins = complex of Opsins:photon, G-alpha(t)-GDP:G-beta-gamma
  Opsins:photon = complex of Photon, Light-sensing opsins
  Light-sensing opsins = any of RHO, Homologues of OPN1LW, opn1lw1, opn1sw1, OPN3, OPN5, rgra, RRH
  Homologues of OPN1LW = any of opn1lw2, opn1lw1
  G-alpha(t)-GDP:G-beta-gamma = complex of G-alpha(t)-GDP, G-protein beta-gamma complex
  G-alpha(t)-GDP = complex of GDP, G-protein alpha (t) subunit
  G-protein alpha (t) subunit = any of GNAT1(2-350), GNAT2
  G-protein beta-gamma complex = complex of G-protein gamma subunit, GNB
  G-protein gamma subunit = any of GNG3, GNG5, GNG7, GNG8, gngt2a, GNG10, gngt1, GNG12, gng13b
  GNB = any of Homologues of GNB1, gnb3a, gnb4b, gnb5a
  Homologues of GNB1 = any of GNB1 (gnb1a), gnb1b
  G-alpha(t):GTP:G-beta-gamma:Opsins = complex of G-alpha(t)-GTP:G-beta-gamma, Opsins:photon
  G-alpha(t)-GTP:G-beta-gamma = complex of G-alpha(t)-GTP, G-protein beta-gamma complex
  G-alpha(t)-GTP = complex of G-protein alpha (t) subunit, GTP
References, PMID: 2534964, 8406495, 16634148

7. Liganded Gi-activating GPCR acts as a GEF for Gi
Equation: Ligand:GPCR complexes that activate Gi:Heterotrimeric G-protein Gi (inactive) [plasma membrane] + GTP [cytosol] → GDP [cytosol] + Ligand:GPCR complexes that activate Gi:Heterotrimeric G-protein Gi (active) [plasma membrane]
Catalyst: Ligand:GPCR complexes that activate Gi:Heterotrimeric G-protein Gi (inactive) [plasma membrane], guanyl-nucleotide exchange factor activity
Negative regulators: GPSM1, GPSM3,(GPSM2, PCP2) [cytosol]
Where:
  Ligand:GPCR complexes that activate Gi:Heterotrimeric G-protein Gi (inactive) = complex of Ligand:GPCR complexes that activate Gi, Heterotrimeric G-protein Gi (inactive)
  Ligand:GPCR complexes that activate Gi = any of C3AR1:C3a, AGTR2:AGT(25-32), APLNR:Apelin peptides, C5AR1:C5a, GPER1:ESTG, Nociceptin receptor:Nociceptin, Opioid receptor:opioid ligand, CCR1,2,8:CCL16, CCR3,4,5:CCL5(24-91), CCR10:CCL27,28, CCR6:CCL20, CCR7:CCL19,21, CCR9:CCL25, CXCR1:CXCR1 ligands, CXCR2:CXCR2 ligands, CXCR3:CXCR3 ligands, CXCR4,7:CXCL12, Somatostatin receptor:somatostatin, HTR1B,D,E,F,HTR5A:5HT, HRH4:Hist, DRD3,4:DA, ADRA2A,B,C:ADR,NAd, CHRM2,CHRM4:AcCho, P2RY12:ADP, P2RY13:ADP, P2RY14:UDP-Glc, ADORA1,3:Ade-Rib, CNRs:Cannabinoids, GALR1-3:GAL, GPR17:Cysteinyl leukotrienes, PTGDR2:PGD2, LPAR1,2,3,5:LPA, Melatonin receptors:melatonin, Neuropeptide Y receptors:NPY receptor ligands, OXER1:5-oxoETE, PTGER3:PGE2, S1PR2-5:S1P, FPR2:FPR2 ligands, FPR1:FMLP, FPR3:FPR3 ligands, RXFP3:Relaxin-3, RXFP4:RXFP4 ligands, MCHR1,MCHR2:PMCH(147-165), NMUR1,NMUR2:NMU, Group II and III metabotropic gutamate receptors:Glu, TAS2Rs:Bitter-tasting compounds, OXGR1:2OG, HCAR1:LACT, HCAR2:HCAR2 ligands, HCAR3:HCAR3 ligands, CX3CR1:CX3CL1, CCL13:CCL2,CCR3, CCR8:CCL1, CCL4,(CCL4L):CCR5,CCR1, GPR183:7alpha,25-dihydroxycholesterol, GPR37:PSAP fragments, GPR37L1:Prosaposin fragments, GPR31:12(S)-HETE, TAS1R1:TAS1R3:L-Glu, TAS1R2:TAS1R3:Sweet taste compounds
  C3AR1:C3a = complex of Homologues of C3a, LOC101885604(1-482)
  Homologues of C3a = any of c3a.6(672-748), c3a.3(672-748), c3a.2(672-748)
  AGTR2:AGT(25-32) = complex of AGT(25-32), AGTR2
  APLNR:Apelin peptides = complex of APLN(65-77), Homologues of APLNR
  Homologues of APLNR = any of aplnrb, aplnr2, aplnra
  C5AR1:C5a = complex of LOC101885604(1-350), c5(678-751)
  GPER1:ESTG = complex of GPER1, ESTG
  ESTG = estrogen
  Nociceptin receptor:Nociceptin = complex of pnocb, npbwr2a
  Opioid receptor:opioid ligand = complex of Opioid receptors, Opioid ligands
  Opioid receptors = any of oprd1a, OPRM1
  Opioid ligands = any of pomca(237-267), penka
  CCR1,2,8:CCL16 = complex of Homologues of CCL16, ccr2 (si:ch211-207g17.3)(1-355)
  Homologues of CCL16 = any of ccl36.1(24-120), CCL16, ccl39.1(24-120), ccl39.3(24-120), ccl35.1(24-120), ccl35.2(24-120), ccl38.1(24-120), ccl25b(24-120), ccl38a.4(24-120), ccl38a.5(24-120)
  CCR3,4,5:CCL5(24-91) = complex of Homologues of CCL5(24-91), CCR3,4,5
  Homologues of CCL5(24-91) = any of ccl36.1(24-91), ccl39.6(24-91), ccl25a(24-91), LOC101884623 homologue A0A8M3AZJ3(24-91), ccl39.1(24-91), ccl39.3(24-91), ccl35.1(24-91), ccl35.2(24-91), ccl38.1(24-91), ccl38a.3 homologue E7F787(24-91), ccl25b(24-91), ccl38a.4(24-91), ccl38a.5(24-91)
  CCR3,4,5 = any of ccr2 (si:ch211-207g17.3)(1-355), CCR4
  CCR10:CCL27,28 = complex of cxcl8a(25-112), CCR10
  CCR6:CCL20 = complex of ccr6a, ccl19a.1 homologue A2BIR2
  CCR7:CCL19,21 = complex of CCL19,21, CCR7
  CCL19,21 = any of Homologues of CCL19, Homologues of CCL21
  Homologues of CCL19 = any of ccl36.1(22-98), CCL19, ccl39.1(22-98), ccl39.3(22-98), ccl35.1(22-98), ccl35.2(22-98), ccl38.1(22-98), ccl25b(22-98), ccl38a.4(22-98), ccl38a.5(22-98)
  Homologues of CCL21 = any of ccl36.1(24-134), CCL21, ccl39.1(24-134), ccl39.3(24-134), ccl35.1(24-134), ccl35.2(24-134), ccl38.1(24-134), ccl25b(24-134), ccl38a.4(24-134), ccl38a.5(24-134)
  CCR9:CCL25 = complex of ccr9a, Homologues of CCL25
  Homologues of CCL25 = any of ccl36.1(24-150), CCL25, ccl39.1(24-150), ccl39.3(24-150), ccl35.1(24-150), ccl35.2(24-150), ccl38.1(24-150), ccl25b(24-150), ccl38a.4(24-150), ccl38a.5(24-150)
  CXCR1:CXCR1 ligands = complex of cxcl8a(38-114), cxcr2
  CXCR2:CXCR2 ligands = complex of CXCR2 ligands, CXCR2
  CXCR2 ligands = any of cxcl8a(38-114), cxcl8b.3, CXCL4 homotetramer
  CXCL4 homotetramer = complex of 4 cxcl8a(48-101)
  CXCR3:CXCR3 ligands = complex of CXCR3 ligands, cxcr3.1
  CXCR3 ligands = any of cxcl8b.1(23-125), Homologues of CXCL10(22-98), cxcl18b
  Homologues of CXCL10(22-98) = any of cxcl-c13b, cxcl20, cxcl8b.1(22-98)
  CXCR4,7:CXCL12 = complex of CXCR4,7, cxcl12a
  CXCR4,7 = any of ackr3b, cxcr4a
  Somatostatin receptor:somatostatin = complex of Somatostatin, cortistatin, Somatostatin receptors
  Somatostatin, cortistatin = any of sst1.1, sst6.1
  Somatostatin receptors = any of SSTR1, SSTR2, SSTR3 (sstr3a), sstr1b, SSTR5
  HTR1B,D,E,F,HTR5A:5HT = complex of 5HT, HTR1B,D,E,F,HTR5A
  5HT = serotonin(1+)
  HTR1B,D,E,F,HTR5A = any of HTR1B, HTR1D, htr1fa, htr5aa
  HRH4:Hist = complex of LOC100334962(1-390), Hist
  Hist = histaminium
  DRD3,4:DA = complex of DRD3,4, DA
  DRD3,4 = any of DRD3, drd4b
  DA = dopaminium(1+)
  ADRA2A,B,C:ADR,NAd = complex of ADRA2A,B,C, ADR, NAd
  ADRA2A,B,C = any of ADRA2A, ADRA2B, ADRA2C
  ADR, NAd = any of ADR, NAd
  ADR = (R)-adrenaline(1+)
  NAd = (R)-noradrenaline(1+)
  CHRM2,CHRM4:AcCho = complex of CHRM2,CHRM4, AcCho
  CHRM2,CHRM4 = any of chrm2a, chrm4a
  AcCho = acetylcholine
  P2RY12:ADP = complex of ADP, p2ry12
  P2RY13:ADP = complex of ADP, E7FET7
  P2RY14:UDP-Glc = complex of LOC793750, UDP-Glc
  UDP-Glc = UDP-alpha-D-glucose(2-)
  ADORA1,3:Ade-Rib = complex of ADORA1,3, Ade-Rib
  ADORA1,3 = any of Homologues of ADORA3, Homologues of ADORA1
  Homologues of ADORA3 = any of adora1b(1-318), LOC108179103(1-318), adora3a.2(1-318)
  Homologues of ADORA1 = any of adora1b(1-326), LOC108179103(1-326), adora3a.2(1-326)
  Ade-Rib = adenosine
  CNRs:Cannabinoids = complex of CNRs, Cannabinoids
  CNRs = any of CNR1, CNR2, gpr35.1(1-319)
  Cannabinoids = any of AEA, 2AG
  AEA = anandamide
  2AG = 2-arachidonoylglycerol
  GALR1-3:GAL = complex of GAL, GALR1-3
  GALR1-3 = any of galr1a, galr2a
  GPR17:Cysteinyl leukotrienes = complex of LTC4,LTD4,LTE4, GPR17
  LTC4,LTD4,LTE4 = any of LTC4, LTD4, LTE4
  LTC4 = leukotriene C4(2-)
  LTD4 = leukotriene D4(1-)
  LTE4 = leukotriene E4(1-)
  PTGDR2:PGD2 = complex of Homologues of PTGDR2, PGD2
  Homologues of PTGDR2 = any of cmklr2, PTGDR2 (zgc:194202), si:dkey-42l23.2
  PGD2 = prostaglandin D2(1-)
  LPAR1,2,3,5:LPA = complex of LPAR1,2,3,5, LPA
  LPAR1,2,3,5 = any of LPAR1, lpar2a, LPAR3, lpar5a
  LPA = 1-octadec-9-enoylglycero-3-phosphate
  Melatonin receptors:melatonin = complex of MLT, Melatonin receptors
  MLT = melatonin
  Melatonin receptors = any of mtnr1aa, mtnr1bb
  Neuropeptide Y receptors:NPY receptor ligands = complex of Neuropeptide Y receptors, NPY receptor ligands
  Neuropeptide Y receptors = any of NPY1R, npy2rl, npy8ar(1-375), Homologues of NPY5R
  Homologues of NPY5R = any of npy4r, npy8br, npy8ar(1-445)
  NPY receptor ligands = any of NPY, Homologues of PPY(30-65), pyya(29-64)
  Homologues of PPY(30-65) = any of pyyb, pyya(30-65)
  OXER1:5-oxoETE = complex of OXER1, 5-oxoETE
  PTGER3:PGE2 = complex of PGE2, PTGER3
  PGE2 = prostaglandin E2(1-)
  S1PR2-5:S1P = complex of S1PR2-5, C18-S1P
  S1PR2-5 = any of S1PR2, s1pr3a, S1PR4, s1pr5a
  C18-S1P = sphingosine 1-phosphate(1-)
  FPR2:FPR2 ligands = complex of Homologues of FPR2, FPR2 ligands
  Homologues of FPR2 = any of cmklr1l1(1-351), si:dkey-42l23.7(1-351), fpr1(1-351), si:dkey-117a8.1(1-351), si:dkey-42l23.4(1-351)
  FPR2 ligands = any of LXA4, anxa1a, Homologues of CCL23-2, appa(672-713)
  LXA4 = lipoxin A4(1-)
  Homologues of CCL23-2 = any of ccl36.1(46-137), ccl39.6(46-137), ccl25a(46-137), CCL23-2, ccl39.1(46-137), ccl39.3(46-137), ccl35.1(46-137), ccl35.2(46-137), ccl38.1(46-137), ccl38a.3 homologue E7F787(46-137), ccl25b(46-137), ccl38a.4(46-137), ccl38a.5(46-137)
  FPR1:FMLP = complex of Homologues of FPR1, FMLP
  Homologues of FPR1 = any of cmklr1l1(1-350), si:dkey-42l23.7(1-350), FPR1, si:dkey-117a8.1(1-350), si:dkey-42l23.4(1-350)
  FMLP = N-formyl-L-methionyl-L-leucyl-L-phenylalanine
  FPR3:FPR3 ligands = complex of anxa1a, Homologues of FPR3
  Homologues of FPR3 = any of cmklr1l1(1-353), si:dkey-42l23.7(1-353), fpr1(1-353), si:dkey-117a8.1(1-353), si:dkey-42l23.4(1-353)
  RXFP3:Relaxin-3 = complex of Relaxin-3, RXFP3
  Relaxin-3 = complex of rln3a(119-142), rln3a(26-52)
  RXFP4:RXFP4 ligands = complex of Homologues of RXFP4, RXFP4 ligands
  Homologues of RXFP4 = any of rxfp3, rxfp3.2b
  RXFP4 ligands = any of Insulin-like peptide 5, Relaxin-3
  Insulin-like peptide 5 = complex of insl5a(115-135), insl5a(23-46)
  MCHR1,MCHR2:PMCH(147-165) = complex of MCHR1,MCHR2, pmchl
  MCHR1,MCHR2 = any of MCHR1, galr1b
  NMUR1,NMUR2:NMU = complex of NMU, nmur3(1-426)
  Group II and III metabotropic gutamate receptors:Glu = complex of GRM2,GRM3,GRM4,GRM6,GRM7,GRM8, L-Glu
  GRM2,GRM3,GRM4,GRM6,GRM7,GRM8 = any of grm2a, GRM3, grm6a, grm8a
  L-Glu = L-glutamate(1-)
  TAS2Rs:Bitter-tasting compounds = complex of TAS2Rs, Bitter-tasting compounds
  TAS2Rs = any of Homologues of TAS2R1, Homologues of TAS2R10, Homologues of TAS2R13, Homologues of TAS2R14, Homologues of TAS2R16, Homologues of TAS2R20, Homologues of TAS2R3, Homologues of TAS2R30, Homologues of TAS2R38, Homologues of TAS2R39, tas2r200.1(1-323), Homologues of TAS2R42, Homologues of TAS2R60, Homologues of TAS2R9
  Homologues of TAS2R1 = any of tas2r200.1(1-299), tas2r200.2(1-299)
  Homologues of TAS2R10 = any of tas2r200.1(1-307), tas2r200.2(1-307)
  Homologues of TAS2R13 = any of tas2r200.1(1-303), tas2r200.2(1-303)
  Homologues of TAS2R14 = any of tas2r200.1(1-317), tas2r200.2(1-317)
  Homologues of TAS2R16 = any of tas2r200.1(1-291), tas2r200.2(1-291)
  Homologues of TAS2R20 = any of tas2r200.1(1-309), tas2r200.2(1-309)
  Homologues of TAS2R3 = any of tas2r200.1(1-316), tas2r200.2(1-316)
  Homologues of TAS2R30 = any of tas2r200.1(1-319), tas2r200.2(1-319)
  Homologues of TAS2R38 = any of tas2r200.1(1-333), tas2r200.2(1-333)
  Homologues of TAS2R39 = any of tas2r200.1(1-338), tas2r200.2(1-338)
  Homologues of TAS2R42 = any of tas2r200.1(1-314), tas2r200.2(1-314)
  Homologues of TAS2R60 = any of tas2r200.1(1-318), tas2r200.2(1-318)
  Homologues of TAS2R9 = any of tas2r200.1(1-312), tas2r200.2(1-312)
  Bitter-tasting compounds = any of Absynthin, Aloin, AITC, Amarogentin, Amygdalin, Andrographolide, Arborescin, Arbutin, Arglabin, Aristolochic acid, Artemorin, Brucine, Camphor, Caffeine, Cascarillin, Chloramphenicol, Cnicin, Colchicine, coumarin, Crispolide, Cucurbitacin B, Cucurbitacin E, Erythromycin, Ethylpyrazine, Falcarindiol, Grosshemin, Helicin, cis-isohumulone, Limonin, Noscapine, Papaverine, Parthenolide, Picrotoxinin, Phenethyl isothiocyanate, Quassin, Quinine, Salicin, Sinigrin, Strychnine, Tatridin B, Thiamine, Alpha-thujone, Yohimbine
  Absynthin = absinthin
  AITC = allyl isothiocyanate
  Arbutin = hydroquinone O-beta-D-glucopyranoside
  Aristolochic acid = aristolochic acid A
  Thiamine = vitamin B1
  OXGR1:2OG = complex of 2OG, Homologues of OXGR1
  2OG = 2-oxoglutarate(2-)
  Homologues of OXGR1 = any of oxgr1a.2, oxgr1a.3, oxgr1a.1
  HCAR1:LACT = complex of hcar1-4, LACT
  LACT = (S)-lactic acid
  HCAR2:HCAR2 ligands = complex of HCAR2 ligands, HCAR2
  HCAR2 ligands = any of 3-hydroxybutyric acid, NCA
  NCA = nicotinate
  HCAR3:HCAR3 ligands = complex of HCAR3 ligands, HCAR3
  HCAR3 ligands = any of 3-hydroxyoctanoic acid, NCA
  CX3CR1:CX3CL1 = complex of Homologues of CX3CL1, ccr2 (si:ch211-207g17.3)(1-355)
  Homologues of CX3CL1 = any of ccl36.1, A0A0R4IFJ9, A0A2R8QR67, LOC101884623 homologue A0A8M3AZJ3, ccl39.1, ccl39.3, ccl35.1, ccl35.2, ccl38.1, ccl38a.3 homologue E7F787, ccl25b, ccl38a.4, ccl38a.5
  CCL13:CCL2,CCR3 = complex of Homologues of CCL13, CCR2 (si:ch211-207g17.3)
  Homologues of CCL13 = any of ccl36.1(17-98), CCL13, ccl39.1(17-98), ccl39.3(17-98), ccl35.1(17-98), ccl35.2(17-98), ccl38.1(17-98), ccl25b(17-98), ccl38a.4(17-98), ccl38a.5(17-98)
  CCR8:CCL1 = complex of Homologues of CCL1, Ghost homologue of CCR8
  Homologues of CCL1 = any of ccl36.1(24-96), CCL1, ccl39.1(24-96), ccl39.3(24-96), ccl35.1(24-96), ccl35.2(24-96), ccl38.1(24-96), ccl25b(24-96), ccl38a.4(24-96), ccl38a.5(24-96)
  CCL4,(CCL4L):CCR5,CCR1 = complex of Homologues of CCL4(24-92), ccr2 (si:ch211-207g17.3)(1-355)
  Homologues of CCL4(24-92) = any of ccl36.1(24-92), ccl39.6(24-92), ccl25a(24-92), LOC101884623 homologue A0A8M3AZJ3(24-92), ccl39.1(24-92), ccl39.3(24-92), ccl35.1(24-92), ccl35.2(24-92), ccl38.1(24-92), ccl38a.3 homologue E7F787(24-92), ccl25b(24-92), ccl38a.4(24-92), ccl38a.5(24-92)
  GPR183:7alpha,25-dihydroxycholesterol = complex of gpr183a, 7a,25-OHC
  7a,25-OHC = 7alpha,25-dihydroxycholesterol
  GPR37:PSAP fragments = complex of PSAP(326-340), gpr37b
  GPR37L1:Prosaposin fragments = complex of PSAP(326-340), gpr37l1b
  GPR31:12(S)-HETE = complex of 12(S)-HETE, Ghost homologue of GPR31
  TAS1R1:TAS1R3:L-Glu = complex of TAS1R1:TAS1R3, L-Glu
  TAS1R1:TAS1R3 = complex of TAS1R1, TAS1R3
  TAS1R2:TAS1R3:Sweet taste compounds = complex of TAS1R2:TAS1R3, Sweet taste compounds
  TAS1R2:TAS1R3 = complex of Homologues of TAS1R2, TAS1R3
  Homologues of TAS1R2 = any of tas1r2.2, tas1r2.1, tas1r1
  Sweet taste compounds = any of D-Trp, Suc, aspartame, SACC, sodium cyclamate, Glc, Fru, Mal
  D-Trp = D-tryptophan
  Suc = sucrose
  aspartame = aspartame zwitterion
  SACC = saccharin
  sodium cyclamate = Cyclamate
  Glc = D-glucopyranose
  Fru = D-fructose
  Mal = maltose
  Heterotrimeric G-protein Gi (inactive) = complex of G-protein alpha (i):GDP, G-protein beta-gamma complex
  Ligand:GPCR complexes that activate Gi:Heterotrimeric G-protein Gi (active) = complex of Ligand:GPCR complexes that activate Gi, Heterotrimeric G-protein Gi (active)
  Heterotrimeric G-protein Gi (active) = complex of G alpha (i): GTP, G-protein beta-gamma complex
  GPSM1, GPSM3,(GPSM2, PCP2) = any of gpsm1b, GPSM2
References, PMID: 11024022, 8015379, 2534964, 3113327, 10559191, 24302560, 18434541, 8973305, 2748346, 3086311, 9032437, 12860983, 2834384, 15096500, 10471929, 10969064
Leads on, in another pathway, to: G alpha (12/13) auto-inactivates by hydrolysing GTP to GDP; G alpha (z) inhibits adenylate cyclase; LARG activation by G alpha 12/13

Members (sub-pathways included) (209): A0A0R4ICX4, A0A0R4IFJ9, A0A0R4IJB7, A0A0R4IMH2, A0A0R4IV97, A0A286YBK1, A0A2R8QJ79, A0A2R8QN98, A0A2R8QR67, A0A8M3ANZ5, A0A8M3AZJ3, A0A8M6Z402, A0A8M9Q675, A0A8M9QB08, A2BIR2, E7F6Y6, E7F787, E7FDV3, E7FET7, F1QUW3, H0WFA9, LOC100334962, LOC101885604, LOC108179103, LOC793750, ackr3b, adcy1b, adcy2b, adcy5, adcy6a, adcy8, adora1b, adora3a.2, adra2a, adra2b, adra2c, agt, agtr2, anxa1a, apln, aplnr2, aplnra, aplnrb, appa, c3a.2, c3a.3, c3a.6, c5, ccl25b, ccl35.1, ccl35.2, ccl36.1, ccl38.1, ccl38a.4, ccl38a.5, ccl39.1, ccl39.3, ccr10, ccr6a, ccr7, ccr9a, cdk5, chrm2a, chrm4a, cmklr1l1, cmklr2, cnr1, cnr2, cxcl12a, cxcl18b, cxcl20, cxcl8a, cxcl8b.1, cxcl8b.3, cxcr2, cxcr3.1, cxcr4a, drd3, drd4b, fpr1, gal, galr1a, galr1b, galr2a, gna14, gna14a, gnai1, gnai2b, gnai3, gnal, gnaq, gnat1, gnat2, gnb1a, gnb1b, gnb3a, gnb4b, gnb5a, gng10, gng13b, gng3, gng5, gng7, gng8, gngt1, gngt2a, gper1, gpr183a, gpr35.1, gpr37b, gpr37l1b, gpsm1b, grk3, grm2a, grm3, grm6a, grm8a, htr1b, htr1d, htr1fa, htr5aa, insl5a, lpar1, lpar2a, lpar3, lpar5a, mapk1, mtnr1aa, mtnr1bb, nmu, npbwr2a, npy, npy1r, npy2rl, npy4r, npy8ar, npy8br, opn1lw1, opn1lw2, opn1sw1, opn3, opn5, oprd1a, oprm1, oxgr1a.1, oxgr1a.2, oxgr1a.3, p2ry12, pde1a, pde4a, penka, pla2g4aa, plcb3, pmchl, pnocb, pomca, ppp1cc, ppp1r1b, ppp2caa, ppp2cb, ppp2r1ba, ppp2r1bb, ppp2r5d, prkacab, prkacba, prkar1aa, prkar1b, prkar2aa, prkcaa, prkcda, psap, ptger3, pyya, pyyb, rgra, rgs11, rgs12b, rgs4, rgs5a, rgs6, rgs8, rgs9b, rho, rln3a, rrh, rxfp3, rxfp3.2b, s1pr2, s1pr3a, s1pr4, s1pr5a, si:ch211-207g17.3, si:dkey-117a8.1, si:dkey-42l23.2, si:dkey-42l23.4, si:dkey-42l23.7, src, sst1.1, sst6.1, sstr1b, sstr3a, sstr5, tas1r1, tas1r2.1, tas1r2.2, tas1r3, tas2r200.1, tas2r200.2, zgc:194202

These steps make up the pathway: G alpha (i) signalling events
Reactome R-DRE-418594

Part of: GPCR downstream signalling
Child pathways:
- Opioid Signalling

References, PMID: 9278091, 3113327, 11007482, 12058044, 18434541